Inorganic Ion Transport and Metabolism in Streptomyces yeochonensis CN732
Subsystem of EMBL GEMs Streptomyces yeochonensis CN732, a genome-scale metabolic model of Streptomyces yeochonensis CN732. It holds 30 reactions and 18 genes.
The model file names no subsystems; reactions are grouped by the subsystem or pathway that their identifiers have in BiGG, VMH, KEGG or MetaCyc, so a group may be only a fragment of its pathway.

- Calcium [cytosol] + Sodium [periplasm] ⇌ Sodium [cytosol] + Calcium [periplasm]. Calcium / sodium antiporter (1:1), no gene assigned.
- H+ [cytosol] + 2 Chloride [periplasm] → 2 Chloride [cytosol] + H+ [periplasm]. Chloride transport out via proton antiport (2:1) (periplasm), no gene assigned.
- ATP [cytosol] + Co2+ [cytosol] + H2O [cytosol] → ADP [cytosol] + H+ [cytosol] + Phosphate [cytosol] + Co2+ [periplasm]. Cobalt (Co+2) ABC transporter (periplasm), encoded by WP_037908923.1.
- Co2+ [cytosol] + H+ [periplasm] → H+ [cytosol] + Co2+ [periplasm]. Cobalt (Co+2) transport out via proton antiport (periplasm), encoded by WP_078901134.1.
- Cu2+ [periplasm] → Cu2+ [cytosol]. Copper transport in via permease (no H+), no gene assigned.
- Enterochelin + UDPglucose → H+ + UDP + Enterobactin monoglycosylated in the cytosol. Glycosyl transferase, no gene assigned.
- UDPglucose + Enterobactin monoglycosylated → H+ + UDP + Salmochelin-S4 in the cytosol. Glycosyl transferase, no gene assigned.
- Reduced FMN + Isethionic acid + O2 → FMN + Glycolaldehyde + H+ + H2O + Sulfite in the cytosol. FMNH2-dependent monooxygenase (EC 1.14.14.5), encoded by WP_037914932.1.
- Reduced FMN + Methanesulfonate + O2 → Formaldehyde + FMN + H+ + H2O + Sulfite in the cytosol. FMNH2-dependent monooxygenase (methanesulfonate) (EC 1.14.14.5), encoded by WP_037914932.1.
- Ethanesulfonate + Reduced FMN + O2 → Acetaldehyde + FMN + H+ + H2O + Sulfite in the cytosol. FMNH2-dependent monooxygenase (ethanesulfonate), encoded by WP_037914932.1.
- Butanesulfonate + Reduced FMN + O2 → Butanal + FMN + H+ + H2O + Sulfite in the cytosol. FMNH2-dependent monooxygenase (butanesulfonate) (EC 1.14.14.5), encoded by WP_037914932.1.
- Reduced FMN + O2 + Sulfoacetate → FMN + Glyoxylate + H+ + H2O + Sulfite in the cytosol. FMNH2-dependent monooxygenase (sulfoacetate), encoded by WP_037914932.1.
- ATP [cytosol] + H2O [cytosol] + Fe2+ [periplasm] → ADP [cytosol] + Fe2+ [cytosol] + H+ [cytosol] + Phosphate [cytosol]. Iron (II) transport via ABC system (periplasm), encoded by WP_078901139.1.
- Enterochelin [periplasm] + H+ [periplasm] → H+ [cytosol] + Enterochelin [extracellular space]. Enterochelin transport (secretion periplasm), no gene assigned.
- ATP [cytosol] + H2O [cytosol] + Magnesium [periplasm] → ADP [cytosol] + H+ [cytosol] + Magnesium [cytosol] + Phosphate [cytosol]. Magnesium (Mg+2) ABC transporter (ubtake, periplasm) (EC 3.6.3.2), encoded by WP_037915732.1.
- Mn2+ [cytosol] + H+ [periplasm] → H+ [cytosol] + Mn2+ [periplasm]. Manganese (Mn+2) transport out via proton antiport (periplasm), encoded by WP_078901134.1.
- Sodium [cytosol] + 2 H+ [periplasm] → 2 H+ [cytosol] + Sodium [periplasm]. Sodium proton antiporter (H:NA is 2) (periplasm), encoded by WP_078901449.1.
- Sodium [cytosol] + H+ [periplasm] → H+ [cytosol] + Sodium [periplasm]. Sodium transport out via proton antiport (cytoplasm to periplasm), encoded by WP_037910057.1 or WP_037910506.1.
- Ammonium [periplasm] ⇌ Ammonium [cytosol]. Ammonia reversible transport (periplasm), spontaneous (no gene).
- Nickel [cytosol] + H+ [periplasm] → H+ [cytosol] + Nickel [periplasm]. Nickle (Ni+2) transport out via proton antiport (periplasm), encoded by WP_078901134.1.
- H+ [periplasm] + Phosphate [periplasm] ⇌ H+ [cytosol] + Phosphate [cytosol]. Phosphate reversible transport via symport (periplasm), encoded by WP_037911887.1.
- ATP [cytosol] + H2O [cytosol] + Phosphate [periplasm] → ADP [cytosol] + H+ [cytosol] + 2 Phosphate [cytosol]. Phosphate transport via ABC system (uptake, periplasm) (EC 3.6.3.27), encoded by WP_037911891.1 and WP_037911892.1 and WP_037911897.1 and WP_037912690.1.
- H+ [periplasm] + Salmochelin-S4 [periplasm] → H+ [cytosol] + Salmochelin-S4 [extracellular space]. Salmochelin S4 transport secretion periplasm, no gene assigned.
- H+ [periplasm] + Sulfate [periplasm] → H+ [cytosol] + Sulfate [cytosol]. Sulfate transport in via proton symport (periplasm to cytoplasm), no gene assigned.
- Zinc [cytosol] + H+ [periplasm] → H+ [cytosol] + Zinc [periplasm]. Zinc (Zn+2) transport out via proton antiport (periplasm), encoded by WP_078901134.1.
- Cadmium [cytosol] + H+ [periplasm] → H+ [cytosol] + Cadmium [periplasm]. Cadmium (Cd+2) transport out via proton antiport (periplasm), encoded by WP_078901134.1.
- Cadmium [periplasm] → Cadmium [cytosol]. Cadmium (+2) transport in via permease (no H+), no gene assigned.
- ATP [cytosol] + H2O [cytosol] + Potassium [periplasm] → ADP [cytosol] + H+ [cytosol] + Potassium [cytosol] + Phosphate [cytosol]. Potassium ABC transporter (periplasm) (EC 3.6.3.12), encoded by WP_037905927.1 and WP_037905929.1 and WP_037905931.1.
- Potassium [cytosol] + H+ [periplasm] → H+ [cytosol] + Potassium [periplasm]. Potassium transport out via proton antiport (periplasm), encoded by WP_051951183.1.
- H+ [periplasm] + Potassium [periplasm] → H+ [cytosol] + Potassium [cytosol]. Potassium transport in via proton symport (periplasm), encoded by WP_037914011.1.